# Photosynthesis > photophosphorylation > chlororespiration > NADH dehydrogenase-like (NDH) complex > assembly and maintenance > assembly factor (CRR7)

Organism: Utricularia gibba
Source: MapMan bin assignment (PLAZA 5.0)

Genes assigned to this bin (1):
- unitig_736.g22275

Identifier: 1.1.8.1.6.6
Parent bin: Photosynthesis > photophosphorylation > chlororespiration > NADH dehydrogenase-like (NDH) complex > assembly and maintenance
